Biotin biosynthesis in Aquirufa nivalisilvae

Class: Cofactor biosynthesis. Proteins placed by automatic annotation (unreviewed entries).

Sub-pathway: 7,8-diaminononanoate from 8-amino-7-oxononanoate (SAM route)
Step 1 of 1: adenosylmethionine--8-amino-7-oxononanoate transaminase (EC 2.6.1.62). Genes: bioA (HME7025_02147, A0A2S2DX85)
  (8S)-8-amino-7-oxononanoate + S-adenosyl-L-methionine = S-adenosyl-4-methylsulfanyl-2-oxobutanoate + (7R,8S)-7,8-diammoniononanoate [RHEA:16861]

Sub-pathway: biotin from 7,8-diaminononanoate
Step 1 of 2: dethiobiotin synthase (EC 6.3.3.3). Genes: bioD (HME7025_02146, A0A2S2DX50)
  (7R,8S)-7,8-diammoniononanoate + CO2 + ATP = (4R,5S)-dethiobiotin + ADP + phosphate + 3 H(+) [RHEA:15805]
Step 2 of 2: biotin synthase (EC 2.8.1.6). Genes: bioB (HME7025_00506, A0A2S2DSP3)
  (4R,5S)-dethiobiotin + (sulfur carrier)-SH + 2 reduced [2Fe-2S]-[ferredoxin] + 2 S-adenosyl-L-methionine = (sulfur carrier)-H + biotin + 2 5'-deoxyadenosine + 2 L-methionine + 2 oxidized [2Fe-2S]-[ferredoxin] [RHEA:22060]
